MapMan bin: Protein homeostasis > ubiquitin-proteasome system > membrane-associated protein degradation > chloroplast-associated protein degradation (CHLORAD)
Species: Davidia involucrata
Database: MapMan bin assignment (PLAZA 5.0)
Identifier: 19.2.4.3
Parent bin: Protein homeostasis > ubiquitin-proteasome system > membrane-associated protein degradation
Child terms with annotated genes: Protein homeostasis > ubiquitin-proteasome system > membrane-associated protein degradation > chloroplast-associated protein degradation (CHLORAD) > E3 ubiquitin protein ligase (SP1) (1); Protein homeostasis > ubiquitin-proteasome system > membrane-associated protein degradation > chloroplast-associated protein degradation (CHLORAD) > protein retrotranslocase (SP2) (1)

Protein homeostasis > ubiquitin-proteasome system > membrane-associated protein degradation > chloroplast-associated protein degradation (CHLORAD) > E3 ubiquitin protein ligase (SP1) (1):
- Dinv11261

Protein homeostasis > ubiquitin-proteasome system > membrane-associated protein degradation > chloroplast-associated protein degradation (CHLORAD) > protein retrotranslocase (SP2) (1):
- Dinv33545
